Betaine biosynthesis via choline pathway in Penicillium freii

Class: Amine and polyamine biosynthesis. Proteins placed by automatic annotation (unreviewed entries).

Sub-pathway: betaine aldehyde from choline (monooxygenase route)
Step 1 of 1: choline monooxygenase (EC 1.14.15.7). Genes: ACN42_g11037 (A0A101M953), ACN42_g3573 (A0A101MMW8), ACN42_g2290 (A0A101MQD0), ACN42_g701 (A0A101MTE6), ACN42_g9239 (A0A117NLM6), ACN42_g5816 (A0A117NNU4)
  choline + 2 reduced [2Fe-2S]-[ferredoxin] + O2 + 2 H(+) = betaine aldehyde hydrate + 2 oxidized [2Fe-2S]-[ferredoxin] + H2O [RHEA:17769]
